Pathway: Two-component system - Micrococcus luteus
KEGG pathway mlu02020
Organism: Micrococcus luteus (Prokaryotes > Bacteria > Actinomycetota > Micrococcus)
Derived from the reference map by orthology, which does not show that the pathway is active here.
Class: Environmental Information Processing > Signal transduction

[Interactions and regulation (reference wiring, genes placed by orthology)]
  Orthophosphate is linked to Mlut_03740 [senX3] (relation type not given).
  Mlut_03740 [senX3] activates Mlut_03750 [regX3] by phosphorylation.
  Mlut_03750 [regX3] induces expression of Mlut_01610 [pstS] and Mlut_03740 [senX3].
  Mlut_16240 [desK] activates Mlut_16250 [desR] by phosphorylation.
  Mlut_14760 [mtrB] activates Mlut_14770 [mtrA] by phosphorylation.
  Mlut_14770 [mtrA] induces expression of Mlut_00010 [dnaA].

[Genes]
  Mlut_19690: phosphodiesterase/alkaline phosphatase D [K01113; EC 3.1.3.1]
  Mlut_03740: PhoR-like protein [K07768; EC 2.7.13.3]
  Mlut_03750: PhoP-like protein [K07776]
  Mlut_01610: PstS [K02040]
  Mlut_00860: uncharacterized conserved protein [K07793]
  Mlut_00850: hypothetical protein [K07794]
  Mlut_00840: uncharacterized conserved protein [K07795]
  Mlut_11450: uncharacterized protein required for cytochrome oxidase assembly [K02259; EC 1.17.99.9]
  Mlut_14760: signal transduction histidine kinase [K07654; EC 2.7.13.3]
  Mlut_14770: response regulator with CheY-like receiver domain and winged-helix DNA-binding domain [K07670]
  Mlut_00010: chromosomal replication initiator protein DnaA [K02313]
  Mlut_16800: D-alanyl-D-alanine carboxypeptidase [K07260; EC 3.4.17.14]
  Mlut_00870: citrate lyase beta subunit [K01644; EC 4.1.3.34]
  Mlut_06890: citrate lyase beta subunit [K01644; EC 4.1.3.34]
  Mlut_19950: citrate lyase beta subunit [K01644; EC 4.1.3.34]
  Mlut_16240: signal transduction histidine kinase [K07778; EC 2.7.13.3]
  Mlut_16250: response regulator containing a CheY-like receiver domain and an HTH DNA-binding domain [K07693]
  Mlut_07530: hypothetical protein [K02651]
  Mlut_07500: Flp pilus assembly protein, ATPase CpaF [K02283; EC 7.4.2.8]
  Mlut_18190: Flp pilus assembly protein, ATPase CpaF [K02283; EC 7.4.2.8]
  Mlut_07510: Flp pilus assembly protein TadB [K12510]
  Mlut_18180: type II secretion system protein F [K12510]
  Mlut_07520: Flp pilus assembly protein TadC [K12511]
  Mlut_13400: L-glutamine synthetase [K01915; EC 6.3.1.2]
  Mlut_13430: L-glutamine synthetase [K01915; EC 6.3.1.2]
  Mlut_07600: acetyl-CoA acetyltransferase [K00626; EC 2.3.1.9]
  Mlut_11720: 3-ketoacyl-CoA thiolase [K00626; EC 2.3.1.9]
  Mlut_14090: Na+/H+ dicarboxylate symporter [K11103]
  Mlut_18280: cAMP-binding protein [K10914]
  Mlut_04560: glutaminase [K01425; EC 3.5.1.2]
  Mlut_22150: L-glutaminase [K01425; EC 3.5.1.2]
  Mlut_13220: cytochrome bd-type quinol oxidase, subunit 1 [K00425; EC 7.1.1.7]
  Mlut_13210: cytochrome d oxidase cyd, subunit II [K00426; EC 7.1.1.7]
  Mlut_01330: protein-tyrosine-phosphatase [K25307; EC 3.1.3.48]
  Mlut_05530: hypothetical protein [K25307; EC 3.1.3.48]
  Mlut_09080: UDP-N-Acetylglucosamine 2-epimerase [K01791; EC 5.1.3.14]
  Mlut_08960: UDP-N-acetyl-D-mannosaminuronate dehydrogenase [K02472; EC 1.1.1.336]
